D-glucarate degradation in Caldimonas brevitalea

Class: Carbohydrate acid metabolism. Proteins placed by automatic annotation (unreviewed entries).

Sub-pathway: 2,5-dioxopentanoate from D-glucarate
Step 1 of 2: glucarate dehydratase (EC 4.2.1.40). Genes: gudD (AAW51_4402, A0A0G3BSV8)
  D-glucarate = 5-dehydro-4-deoxy-D-glucarate + H2O [RHEA:14573]
Step 2 of 2: 5-dehydro-4-deoxyglucarate dehydratase (EC 4.2.1.41). Genes: kdgD (AAW51_4401, A0A0G3BNW4)
  5-dehydro-4-deoxy-D-glucarate + H(+) = 2,5-dioxopentanoate + CO2 + H2O [RHEA:24608]
